One subsystem of Path2Models BMID000000141000, a genome-scale metabolic model of Ostreococcus lucimarinus (strain CCE9901): 14 reactions and 16 genes.
The model assigns no subsystems; reactions are grouped by the KEGG pathway of their KEGG reaction, so a group may be only a fragment of its pathway. Arrows are two-way because the pipeline did not curate directions.

- Oleoyl-[acyl-carrier protein] + 2 H2O + an oxidized electron acceptor <=> Octadecanoyl-[acyl-carrier protein] + AH2 + dioxygen in the intracellular. Acyl-[acyl-carrier-protein],hydrogen-donor:oxygen oxidoreductase (EC 1.14.19.2), encoded by OSTLU_15111 or OSTLU_51664.
- H(+) + NADH(2-) + (2E)-Octadecenoyl-[acp] <=> Octadecanoyl-[acyl-carrier protein] + NAD(+) in the intracellular. R07765 (EC 1.3.1.93), encoded by OSTLU_32790 or OSTLU_49170.
- 2 H(+) + 2 ferrocytochrome b5 + stearoyl-CoA(4-) + dioxygen <=> 2 ferricytochrome b5 + 2 H2O + oleoyl-CoA(4-) in the intracellular. steroyl-CoA,hydrogen-donor:oxygen oxidoreductase (EC 1.14.19.1), encoded by OSTLU_15111 or OSTLU_51664.
- H2O + (2E)-Octadecenoyl-[acp] <=> 3-Hydroxyoctadecanoyl-[acp] in the intracellular. R07764 (EC 4.2.1.134), encoded by OSTLU_12372 or OSTLU_13214 or OSTLU_29682.
- H(+) + 3-Oxostearoyl-[acp] + NADPH <=> 3-Hydroxyoctadecanoyl-[acp] + NADP(+) in the intracellular. R07763 (EC 1.1.1.100), encoded by OSTLU_12103.
- H(+) + 3-oxooctadecanoyl-CoA(4-) + NADPH <=> 3-hydroxyoctadecanoyl-CoA(4-) + NADP(+) in the intracellular. R07759 (EC 1.1.1.-, 1.1.1.211, 1.1.1.330), encoded by OSTLU_12103.
- H2O + trans-2-octadecenoyl-CoA(4-) <=> 3-hydroxyoctadecanoyl-CoA(4-) in the intracellular. R07760 (EC 4.2.1.-, 4.2.1.134, 4.2.1.17, 4.2.1.74), encoded by OSTLU_13214 or OSTLU_29682.
- H(+) + NADPH + trans-2-octadecenoyl-CoA(4-) <=> stearoyl-CoA(4-) + NADP(+) in the intracellular. R07761 (EC 1.3.1.-, 1.3.1.38), encoded by OSTLU_49170.
- CO(2) + 3-Oxostearoyl-[acp] + holo-[acyl-carrier protein] <=> carboxyacetyl-[acyl-carrier protein] + palmitoyl-[acyl-carrier protein] in the intracellular. R07762 (EC 2.3.1.179, 2.3.1.199, 2.3.1.41), encoded by OSTLU_13257 or OSTLU_29849 or OSTLU_35878.
- CoA + (6Z,9Z,12Z,15Z,18Z)-3-Oxotetracosapenta-6,9,12,15,18-enoyl-CoA <=> acetyl-CoA(4-) + (4Z,7Z,10Z,13Z,16Z)-Docosapentaenoyl-CoA in the intracellular. R07953 (EC 2.3.1.16), encoded by OSTLU_40909.
- CoA + (6Z,9Z,12Z,15Z,18Z,21Z)-3-Oxotetracosahexa-6,9,12,15,18,21-enoyl-CoA <=> acetyl-CoA(4-) + (4Z,7Z,10Z,13Z,16Z,19Z)-Docosahexaenoyl-CoA in the intracellular. R07937 (EC 2.3.1.16, 2.8.3.8), encoded by OSTLU_40909.
- FAD + (6Z,9Z,12Z,15Z,18Z)-Tetracosapentaenoyl-CoA <=> FADH2 + (2E,6Z,9Z,12Z,15Z,18Z)-Tetracosahexa-2,6,9,12,15,18-enoyl-CoA in the intracellular. R07950 (EC 1.3.3.6), encoded by OSTLU_13743.
- FAD + (6Z,9Z,12Z,15Z,18Z,21Z)-Tetracosahexaenoyl-CoA <=> FADH2 + (2E,6Z,9Z,12Z,15Z,18Z,21Z)-Tetracosahepta-2,6,9,12,15,18,21-enoyl- CoA in the intracellular. R07934 (EC 1.3.3.6), encoded by OSTLU_13743.
- H2O + palmitoyl-CoA <=> H(+) + palmitate + CoA in the intracellular. Palmitoyl-CoA hydrolase (EC 3.1.2.2, 3.1.2.22), encoded by OSTLU_24496 or OSTLU_26758 or OSTLU_40730.

Genes: OSTLU_15111, OSTLU_51664, OSTLU_32790, OSTLU_49170, OSTLU_12372, OSTLU_13214, OSTLU_29682, OSTLU_13257, OSTLU_29849, OSTLU_35878, OSTLU_12103, OSTLU_40909, OSTLU_13743, OSTLU_24496, OSTLU_26758, OSTLU_40730

Subsystem: Biosynthesis of unsaturated fatty acids